L-threonine biosynthesis in Rosistilla carotiformis

Class: Amino-acid biosynthesis. Proteins placed by automatic annotation (unreviewed entries).

Sub-pathway: L-threonine from L-aspartate
Step 1 of 5: aspartate kinase (EC 2.7.2.4). Genes: lysC (Poly24_33340, A0A518JVQ1)
  L-aspartate + ATP = 4-phospho-L-aspartate + ADP [RHEA:23776]
Step 2 of 5: aspartate-semialdehyde dehydrogenase (EC 1.2.1.11). Genes: asd (Poly24_05740, A0A518JMV1)
  L-aspartate 4-semialdehyde + phosphate + NADP(+) = 4-phospho-L-aspartate + NADPH + H(+) [RHEA:24284]
Step 3 of 5: homoserine dehydrogenase (EC 1.1.1.3). Genes: hom (Poly24_46710, A0A518JZG6)
  L-homoserine + NADP(+) = L-aspartate 4-semialdehyde + NADPH + H(+) [RHEA:15761]
